1-deoxy-D-xylulose 5-phosphate biosynthesis in Rhodococcus wratislaviensis NBRC 100605

Class: Metabolic intermediate biosynthesis. Proteins placed by automatic annotation (unreviewed entries).

Sub-pathway: 1-deoxy-D-xylulose 5-phosphate from D-glyceraldehyde 3-phosphate and pyruvate
Step 1 of 1: 1-deoxy-D-xylulose-5-phosphate synthase (EC 2.2.1.7). Genes: dxs (RW1_026_00090, X0Q562)
  D-glyceraldehyde 3-phosphate + pyruvate + H(+) = 1-deoxy-D-xylulose 5-phosphate + CO2 [RHEA:12605]
